Oxidative phosphorylation in Arminella tubonensis

Class: Energy metabolism. Proteins placed by automatic annotation (unreviewed entries).

Member: cytochrome-c oxidase (EC 7.1.1.9). Genes: ctaD (CPY51_27350, A0A2W4DYP9), ctaD (CPY51_26865, A0A2W4DZH6)
  4 Fe(II)-[cytochrome c] + O2 + 8 H(+)(in) = 4 Fe(III)-[cytochrome c] + 2 H2O + 4 H(+)(out) [RHEA:11436]
